Organism: Pontibacter qinzhouensis. Proteins placed by automatic annotation (unreviewed entries).

Sub-pathway: heme O from protoheme
Step 1 of 1: heme o synthase (EC 2.5.1.141). Genes: cyoE (FVR03_04490, A0A5C8KDV0)
  heme b + (2E,6E)-farnesyl diphosphate + H2O = Fe(II)-heme o + diphosphate [RHEA:28070]

Pathway: heme O biosynthesis (porphyrin-containing compound metabolism) in Pontibacter qinzhouensis.
